Organism: Palleronia marisminoris. Proteins placed by automatic annotation (unreviewed entries).

Member: molybdopterin synthase (EC 2.8.1.12). Genes: moaE (PAM7066_03335, A0A1Y5TL97)
  2 [molybdopterin-synthase sulfur-carrier protein]-C-terminal-Gly-aminoethanethioate + cyclic pyranopterin phosphate + H2O = molybdopterin + 2 [molybdopterin-synthase sulfur-carrier protein]-C-terminal Gly-Gly + 2 H(+) [RHEA:26333]
Member: molybdopterin molybdotransferase (EC 2.10.1.1). Genes: moeA_1 (PAM7066_00468, A0A1Y5RGX8), moeA_2 (PAM7066_02496, A0A1Y5T5W3)
  adenylyl-molybdopterin + molybdate = Mo-molybdopterin + AMP + H(+) [RHEA:35047]
Member: GTP 3',8-cyclase (EC 4.1.99.22). Genes: moaA (PAM7066_02984, A0A1Y5THA4)
  GTP + AH2 + S-adenosyl-L-methionine = (8S)-3',8-cyclo-7,8-dihydroguanosine 5'-triphosphate + 5'-deoxyadenosine + L-methionine + A + H(+) [RHEA:49576]
Member: cyclic pyranopterin monophosphate synthase (EC 4.6.1.17). Genes: moaC (PAM7066_00467, A0A1Y5RIE6)
  (8S)-3',8-cyclo-7,8-dihydroguanosine 5'-triphosphate = cyclic pyranopterin phosphate + diphosphate [RHEA:49580]
Other members. Genes: PAM7066_00253 (A0A1Y5RCS5), moaB (PAM7066_02111, A0A1Y5ST65)

Pathway: molybdopterin biosynthesis (cofactor biosynthesis) in Palleronia marisminoris.
